A KEGG organism pathway
Organism: Alkalitalea saponilacus (Prokaryotes > Bacteria > Bacteroidota > Alkalitalea)
Projected from a reference pathway through KEGG orthologs, so not all of it need apply to this organism.

## Reaction sequence 1 (genes listed for only part of it)
1) Acetyl-CoA + Oxaloacetate <=> Citrate. Citrate + CoA <=> Acetyl-CoA + H2O + Oxaloacetate (R00351, EC 2.3.3.1, 2.3.3.5). Catalysed by citrate synthase: CDL62_04490, CDL62_05565.
2) Citrate <=> cis-Aconitate. Citrate <=> cis-Aconitate + H2O (R01325, EC 4.2.1.3). Catalysed by aconitate hydratase: CDL62_03160.
3) cis-Aconitate <=> Isocitrate. Isocitrate <=> cis-Aconitate + H2O (R01900, EC 4.2.1.3). Catalysed by aconitate hydratase: CDL62_03160.
4) Isocitrate => Glyoxylate. Reaction R00479. No gene is listed for this step.
5) Acetyl-CoA + Glyoxylate => (S)-Malate. Reaction R00472 or R00473 then R10612. No gene is listed for this step.
6) (S)-Malate <=> Oxaloacetate. (S)-Malate + NAD+ <=> Oxaloacetate + NADH + H+ (R00342, EC 1.1.1.37). Catalysed by malate dehydrogenase: mdh (CDL62_03995).

## Reaction sequence 2 (genes listed for only part of it)
1) Propanoyl-CoA => (S)-Methylmalonyl-CoA. Reaction R01859. No gene is listed for this step.
2) (S)-Methylmalonyl-CoA => (R)-Methylmalonyl-CoA. (R)-Methylmalonyl-CoA <=> (S)-Methylmalonyl-CoA (R02765, EC 5.1.99.1). Catalysed by methylmalonyl-CoA/ethylmalonyl-CoA epimerase: mce (CDL62_18140).
3) (R)-Methylmalonyl-CoA <=> Succinyl-CoA (R00833, EC 5.4.99.2). Catalysed by methylmalonyl-CoA mutase: CDL62_05665, CDL62_05675.

## Further reactions
* (2S)-Ethylmalonyl-CoA <=> (2R)-Ethylmalonyl-CoA (R09979, EC 5.1.99.1). Catalysed by methylmalonyl-CoA/ethylmalonyl-CoA epimerase: mce.
* Glycine => L-Serine. 5,10-Methylenetetrahydrofolate + Glycine + H2O <=> Tetrahydrofolate + L-Serine (R00945, EC 2.1.2.1). Catalysed by glycine hydroxymethyltransferase: glyA (CDL62_12655).
* Glycine => Ammonia. Glycine + Tetrahydrofolate + NAD+ <=> 5,10-Methylenetetrahydrofolate + Ammonia + CO2 + NADH + H+ (R01221, EC 1.4.1.27). Catalysed by glycine cleavage system P protein (glycine dehydrogenase): gcvP (CDL62_11465); dihydrolipoyl dehydrogenase: CDL62_04240, lpdA (CDL62_02180), lpdA (CDL62_02380); glycine cleavage system T protein (aminomethyltransferase): gcvT (CDL62_17375); glycine cleavage system H protein: gcvH (CDL62_10220).
* L-Glutamate => L-Glutamine. ATP + L-Glutamate + Ammonia <=> ADP + Orthophosphate + L-Glutamine (R00253, EC 6.3.1.2). Catalysed by glutamine synthetase: CDL62_11360.
* 4-Hydroxy-2-oxoglutarate <=> Pyruvate + Glyoxylate (R00470, EC 4.1.3.42). Catalysed by 2-dehydro-3-deoxyphosphogluconate aldolase / (4S)-4-hydroxy-2-oxoglutarate aldolase: CDL62_01220.
* N-Formylderivatives => Formate. 10-Formyltetrahydrofolate + H2O <=> Formate + Tetrahydrofolate (R00944, EC 3.5.1.10). Catalysed by formyltetrahydrofolate deformylase: purU (CDL62_04730).

## Compounds on the reference map, across all species
Oxygen; CO2; Ammonia; Pyruvate; Acetyl-CoA; L-Glutamate; 2-Oxoglutarate; Hydrogen peroxide; Acetate; Oxaloacetate; Glycine; Succinate; Glyoxylate; Formate; L-Glutamine; L-Serine; Succinyl-CoA; Propanoyl-CoA; Glycerone phosphate; Butanoyl-CoA; (S)-Malate; Citrate; Glycolate; Hydroxypyruvate; 3-Phospho-D-glycerate; Oxalate; D-Glycerate; Glycolaldehyde; Isocitrate; Oxalyl-CoA; Acetoacetyl-CoA; cis-Aconitate; meso-Tartaric acid; 2-Phospho-D-glycerate; (S)-Methylmalonyl-CoA; Formyl-CoA; Crotonoyl-CoA; Pentanoyl-CoA; (R,R)-Tartaric acid; Dihydroxyfumarate; 2-Phosphoglycolate; 4-Hydroxy-2-oxoglutarate; 2-Hydroxy-3-oxopropanoate; D-Ribulose 1,5-bisphosphate; (R)-Methylmalonyl-CoA; Ethylene glycol; Mesaconate; 3-Ethylmalate; 3-Oxalomalate; 3-Propylmalate; Formyl phosphate; 2-Hydroxy-3-oxoadipate; 2-Hydroxy-3-oxosuccinate; trans-2,3-Epoxysuccinate; (R)-3-Hydroxybutanoyl-CoA; L-threo-3-Methylaspartate; L-Malyl-CoA; L-erythro-3-Methylmalyl-CoA; 2-Methylfumaryl-CoA; N-Formylderivatives; (2S)-Ethylmalonyl-CoA; (2S)-Methylsuccinyl-CoA; (2R)-Ethylmalonyl-CoA; D-Ribulose 1-phosphate

The pathway described above: Glyoxylate and dicarboxylate metabolism - Alkalitalea saponilacus
KEGG pathway asx00630
Class: Metabolism > Carbohydrate metabolism

## Modules complete in this genome
* Glycine cleavage system (M00621)

## Related pathways
* Glycolysis / Gluconeogenesis; Citrate cycle (TCA cycle); Pentose phosphate pathway; Ascorbate and aldarate metabolism; Purine metabolism; Alanine, aspartate and glutamate metabolism; Glycine, serine and threonine metabolism; Pyruvate metabolism; Carbon fixation by Calvin cycle; Vitamin B6 metabolism; Nitrogen metabolism
